XMP biosynthesis via de novo pathway in Gemmatimonas groenlandica

Class: Purine metabolism. Proteins placed by automatic annotation (unreviewed entries).

Sub-pathway: XMP from IMP
Step 1 of 1: IMP dehydrogenase (EC 1.1.1.205). Genes: guaB (HKW67_02215, A0A6M4IWX2)
  IMP + NAD(+) + H2O = XMP + NADH + H(+) [RHEA:11708]
